Organism: Methanobrevibacter smithii ATCC 35061. Proteins placed by automatic annotation (unreviewed entries).

Sub-pathway: methane from methyl-coenzyme M
Step 1 of 1: coenzyme-B sulfoethylthiotransferase (EC 2.8.4.1). Genes: Msm_0902 (A5ULM9), Msm_0903 (A5ULN0), Msm_0905 (A5ULN2), Msm_1015 (A5ULZ2), Msm_1016 (A5ULZ3), Msm_1019 (A5ULZ6)
  coenzyme B + methyl-coenzyme M = coenzyme M-coenzyme B heterodisulfide + methane [RHEA:12532]

Pathway: methyl-coenzyme M reduction (one-carbon metabolism) in Methanobrevibacter smithii ATCC 35061.
